EMBL GEMs Prevotella corporis DSM 18810 JCM 8529: Sulfur metabolism
Organism: Prevotella corporis DSM 18810 JCM 8529
3 reactions.
The model file names no subsystems; reactions are grouped by the subsystem or pathway that their identifiers have in BiGG, VMH, KEGG or MetaCyc, so a group may be only a fragment of its pathway.

- 3 Menaquinol 8 [cytosol] + 2 H+ [periplasm] + Sulfite [periplasm] -> 3 Menaquinone 8 [cytosol] + 3 H2O [periplasm] + Hydrogen sulfide [periplasm]. Sulfite reductase (menaquinol) periplasmic, no gene assigned.
- 2 Reduced glutathione + Thiosulfate <-> Oxidized glutathione + Hydrogen sulfide + Sulfite in the cytosol. Thiosulfate Reductase (EC 2.8.1.3), no gene assigned.
- 8 H+ + Sulfite + 3 Ferredoxin (reduced form 4:2) -> 3 H2O + Hydrogen sulfide + 3 Ferredoxin (oxidized form 4:2) in the cytosol. Sulfite reductase (ferredoxin dependent), no gene assigned.